Lipoprotein biosynthesis (N-acyl transfer) in Corallococcus coralloides DSM 2259

Class: Protein modification. Proteins placed by automatic annotation (unreviewed entries).

Member: apolipoprotein N-acyltransferase (EC 2.3.1.269). Genes: lnt (COCOR_07922, H8MWH7)
  N-terminal S-1,2-diacyl-sn-glyceryl-L-cysteinyl-[lipoprotein] + a glycerophospholipid = N-acyl-S-1,2-diacyl-sn-glyceryl-L-cysteinyl-[lipoprotein] + a 2-acyl-sn-glycero-3-phospholipid + H(+) [RHEA:48228]
